Drug metabolism - cytochrome P450 in unclassified Bacteroides (metagenomic species pangenome msp_0609)
Subsystem of Gut microbiome atlas model msp_0609, a genome-scale metabolic model of unclassified Bacteroides (metagenomic species pangenome msp_0609). It holds 3 reactions.
The model file names no subsystems; reactions are grouped by the subsystem or pathway that their identifiers have in BiGG, VMH, KEGG or MetaCyc, so a group may be only a fragment of its pathway.

reaction | equation | compartment | EC | gene rule | PMID
rxn11809: alcophosphamide:NAD+ oxidoreductase | NADH + H+ + Aldophosphamide <=> NAD + Alcophosphamide | cytosol | 1.1.1.1 | - | -
rxn11834: 2-phenyl-1,3-propanediol monocarbamate:NAD+ oxidoreductase | NADH + H+ + 3-Carbamoyl-2-phenylpropionaldehyde => NAD + 2-Phenyl-1,3-propanediol monocarbamate | cytosol | 1.1.1.1 | - | -
rxn11838: 4-hydroxy-5-phenyltetrahydro-1,3-oxazin-2-one:NAD+ oxidoreductase | NADH + H+ + 5-Phenyl-1,3-oxazinane-2,4-dione => NAD + 4-Hydroxy-5-phenyltetrahydro-1,3-oxazin-2-one | cytosol | 1.1.1.1 | - | -